MapMan bin: Redox homeostasis > ascorbate-based redox regulation > ascorbate metabolism > L-galactose biosynthesis pathway > phosphomannose isomerase (PMI)
Species: Oryza sativa Kitaake
Database: MapMan bin assignment (PLAZA 5.0)
Identifier: 10.5.6.1.1
Parent bin: Redox homeostasis > ascorbate-based redox regulation > ascorbate metabolism > L-galactose biosynthesis pathway

Genes assigned to this bin (3):
- OsKitaake11g189300
- OsKitaake09g086600
- OsKitaake01g019500
